Adenosylcobalamin biosynthesis in Nocardioides baekrokdamisoli

Class: Cofactor biosynthesis. Proteins placed by automatic annotation (unreviewed entries).

Sub-pathway: cob(II)yrinate a,c-diamide from precorrin-2 (aerobic route)
Step 9 of 10: hydrogenobyrinic acid a,c-diamide synthase (glutamine-hydrolyzing) (EC 6.3.5.9). Genes: cobB (Back2_04950, A0A3G9IY30)
  hydrogenobyrinate + 2 L-glutamine + 2 ATP + 2 H2O = hydrogenobyrinate a,c-diamide + 2 L-glutamate + 2 ADP + 2 phosphate + 2 H(+) [RHEA:12544]

Sub-pathway: adenosylcobalamin from cob(II)yrinate a,c-diamide
Step 2 of 7: corrinoid adenosyltransferase (EC 2.5.1.17). Genes: Back2_04510 (A0A3G9IYC2)
  2 cob(II)yrinate a,c diamide + reduced [electron-transfer flavoprotein] + 2 ATP = 2 adenosylcob(III)yrinate a,c-diamide + 2 triphosphate + oxidized [electron-transfer flavoprotein] + 3 H(+) [RHEA:11528]
  2 cob(II)alamin + reduced [electron-transfer flavoprotein] + 2 ATP = 2 adenosylcob(III)alamin + 2 triphosphate + oxidized [electron-transfer flavoprotein] + 3 H(+) [RHEA:28671]
Step 5 of 7: adenosylcobinamide-phosphate guanylyltransferase (EC 2.7.7.62); adenosylcobinamide kinase (EC 2.7.1.156). Genes: cobU (Back2_04890, A0A3G9ICV3)
  adenosylcob(III)inamide phosphate + GTP + H(+) = adenosylcob(III)inamide-GDP + diphosphate [RHEA:22712]
  adenosylcob(III)inamide + ATP = adenosylcob(III)inamide phosphate + ADP + H(+) [RHEA:15769]
  adenosylcob(III)inamide + GTP = adenosylcob(III)inamide phosphate + GDP + H(+) [RHEA:15765]
Step 7 of 7: adenosylcobinamide-GDP ribazoletransferase (EC 2.7.8.26). Genes: cobS (Back2_04940, A0A3G9IBI4)
  alpha-ribazole + adenosylcob(III)inamide-GDP = adenosylcob(III)alamin + GMP + H(+) [RHEA:16049]
  alpha-ribazole 5'-phosphate + adenosylcob(III)inamide-GDP = adenosylcob(III)alamin 5'-phosphate + GMP + H(+) [RHEA:23560]

Not placed at a step:
Other members. Genes: cobQ (Back2_04870, A0A3G9IBH9), cobD (Back2_04930, A0A3G9ICX1), cobH (Back2_05020, A0A3G9IJH6), Back2_04880 (A0A3G9IRE4), cobL (Back2_04980, A0A3G9IRF5), cobM (Back2_05000, A0A3G9IVA7), cobI (Back2_05010, A0A3G9IYH0)
